# Phytohormone action > signalling peptides > NCRP (non-cysteine-rich-peptide) category > PNP-peptide activity

Organism: Brachypodium distachyon
Source: MapMan bin assignment (PLAZA 5.0)

Phytohormone action > signalling peptides > NCRP (non-cysteine-rich-peptide) category > PNP-peptide activity > PNP precursor polypeptide (1):
- LOC100832524 (expansin-A15)

Identifier: 11.10.1.12
Parent bin: Phytohormone action > signalling peptides > NCRP (non-cysteine-rich-peptide) category
Child terms with annotated genes: Phytohormone action > signalling peptides > NCRP (non-cysteine-rich-peptide) category > PNP-peptide activity > PNP precursor polypeptide (1)
